Organism: Cardiobacterium hominis ATCC 15826. Proteins placed by automatic annotation (unreviewed entries).

Sub-pathway: FAD from FMN
Step 1 of 1: FAD synthase (EC 2.7.7.2); riboflavin kinase (EC 2.7.1.26). Genes: ribF (HMPREF0198_0511, C8N7N4)
  FMN + ATP + H(+) = FAD + diphosphate [RHEA:17237]
  riboflavin + ATP = FMN + ADP + H(+) [RHEA:14357]

Pathway: FAD biosynthesis (cofactor biosynthesis) in Cardiobacterium hominis ATCC 15826.
